Folate biosynthesis - Lactococcus taiwanensis
KEGG pathway lti00790
Organism: Lactococcus taiwanensis (Prokaryotes > Bacteria > Bacilli > Lactococcus)
Projected from a reference pathway through KEGG orthologs, so not all of it need apply to this organism.
Class: Metabolism > Metabolism of cofactors and vitamins

Tetrahydrofolate biosynthesis, GTP => THF (module M00126, complete in this genome):
1. GTP => Formamidopyrimidine nucleoside triphosphate. GTP + H2O <=> Formamidopyrimidine nucleoside triphosphate (R00428, EC 3.5.4.16). Catalysed by GTP cyclohydrolase IA: folE (JW886_05650).
2. Formamidopyrimidine nucleoside triphosphate => 2,5-Diaminopyrimidine nucleoside triphosphate. Formamidopyrimidine nucleoside triphosphate + H2O <=> 2,5-Diaminopyrimidine nucleoside triphosphate + Formate (R05046, EC 3.5.4.16). Catalysed by GTP cyclohydrolase IA: folE.
3. 2,5-Diaminopyrimidine nucleoside triphosphate <=> 2,5-Diamino-6-(5'-triphosphoryl-3',4'-trihydroxy-2'-oxopentyl)-amino-4-oxopyrimidine (R05048, EC 3.5.4.16). Catalysed by GTP cyclohydrolase IA: folE.
4. 2,5-Diamino-6-(5'-triphosphoryl-3',4'-trihydroxy-2'-oxopentyl)-amino-4-oxopyrimidine => 7,8-Dihydroneopterin 3'-triphosphate. 7,8-Dihydroneopterin 3'-triphosphate + H2O <=> 2,5-Diamino-6-(5'-triphosphoryl-3',4'-trihydroxy-2'-oxopentyl)-amino-4-oxopyrimidine (R04639, EC 3.5.4.16). Catalysed by GTP cyclohydrolase IA: folE.
5. 7,8-Dihydroneopterin 3'-triphosphate => Dihydroneopterin phosphate. 7,8-Dihydroneopterin 3'-triphosphate + H2O <=> Dihydroneopterin phosphate + Diphosphate (R04638, EC 3.6.1.67). Catalysed by dihydroneopterin triphosphate pyrophosphohydrolase: JW886_05660.
6. Dihydroneopterin phosphate => 7,8-Dihydroneopterin. Reaction R04621. No gene is listed for this step.
7. 7,8-Dihydroneopterin => 6-(Hydroxymethyl)-7,8-dihydropterin. 7,8-Dihydroneopterin <=> Glycolaldehyde + 6-(Hydroxymethyl)-7,8-dihydropterin (R03504, EC 4.1.2.25). Catalysed by 7,8-dihydroneopterin aldolase/epimerase/oxygenase: folB (JW886_05645).
8. 6-(Hydroxymethyl)-7,8-dihydropterin => 6-Hydroxymethyl-7,8-dihydropterin diphosphate. ATP + 6-(Hydroxymethyl)-7,8-dihydropterin <=> AMP + 6-Hydroxymethyl-7,8-dihydropterin diphosphate (R03503, EC 2.7.6.3). Catalysed by 2-amino-4-hydroxy-6-hydroxymethyldihydropteridine diphosphokinase: folE.
9. From the product of step 7: 6-(Hydroxymethyl)-7,8-dihydropterin => Dihydropteroate. 6-(Hydroxymethyl)-7,8-dihydropterin + 4-Aminobenzoate <=> Dihydropteroate + H2O (R03066, EC 2.5.1.15). Catalysed by dihydropteroate synthase: folP (JW886_05655).
10. From the product of step 8: 6-Hydroxymethyl-7,8-dihydropterin diphosphate => Dihydropteroate. 6-Hydroxymethyl-7,8-dihydropterin diphosphate + 4-Aminobenzoate <=> Diphosphate + Dihydropteroate (R03067, EC 2.5.1.15). Catalysed by dihydropteroate synthase: folP.
11. Dihydropteroate => Dihydrofolate. ATP + Dihydropteroate + L-Glutamate <=> ADP + Orthophosphate + Dihydrofolate (R02237, EC 6.3.2.12, 6.3.2.17). Catalysed by dihydrofolate synthase / folylpolyglutamate synthase: JW886_05665.
12. Dihydrofolate <=> Tetrahydrofolate. Tetrahydrofolate + NAD+ <=> Dihydrofolate + NADH + H+ (R00936, EC 1.5.1.3). Catalysed by dihydrofolate reductase: JW886_05630. Alternatively: Tetrahydrofolate + NADP+ <=> Dihydrofolate + NADPH + H+ (R00939, EC 1.5.1.3). Catalysed by dihydrofolate reductase: JW886_05630.

Further reactions:
- 7,8-Dihydroneopterin => 7,8-Dihydroxanthopterin. 7,8-Dihydroneopterin + Oxygen <=> 7,8-Dihydroxanthopterin + Formate + Glycolaldehyde (R11037, EC 1.13.11.81). Catalysed by 7,8-dihydroneopterin aldolase/epimerase/oxygenase: folB.
- 7,8-Dihydroneopterin <=> 7,8-Dihydromonapterin (R11073, EC 5.1.99.8). Catalysed by 7,8-dihydroneopterin aldolase/epimerase/oxygenase: folB.
- Dihydrofolate <=> Folate. Dihydrofolate + NAD+ <=> Folate + NADH + H+ (R02235, EC 1.5.1.3). Catalysed by dihydrofolate reductase: JW886_05630.
- Folate => Tetrahydrofolate. Tetrahydrofolate + 2 NAD+ <=> Folate + 2 NADH + 2 H+ (R00937, EC 1.5.1.3). Catalysed by dihydrofolate reductase: JW886_05630.
- Tetrahydrofolate <=> THF-L-glutamate. ATP + Tetrahydrofolate + L-Glutamate <=> ADP + Orthophosphate + THF-L-glutamate (R00942, EC 6.3.2.17). Catalysed by dihydrofolate synthase / folylpolyglutamate synthase: JW886_05665.
- Folate => Tetrahydrofolate. Tetrahydrofolate + 2 NADP+ <=> Folate + 2 NADPH + 2 H+ (R00940, EC 1.5.1.3). Catalysed by dihydrofolate reductase: JW886_05630.
- Dihydrofolate <=> Folate. Dihydrofolate + NADP+ <=> Folate + NADPH + H+ (R02236, EC 1.5.1.3). Catalysed by dihydrofolate reductase: JW886_05630.
- 7,8-Dihydrobiopterin => Tetrahydrobiopterin. Tetrahydrobiopterin + NADP+ <=> 7,8-Dihydrobiopterin + NADPH + H+ (R11765, EC 1.5.1.3). Catalysed by dihydrofolate reductase: JW886_05630.
- THF-polyglutamate <=> THF-polyglutamate. ATP + THF-polyglutamate(n) + L-Glutamate <=> ADP + Orthophosphate + THF-polyglutamate(n+1) (R04241, EC 6.3.2.17). Catalysed by dihydrofolate synthase / folylpolyglutamate synthase: JW886_05665.

Modules complete in this genome:
- Tetrahydrofolate biosynthesis, GTP => THF (M00126)
